# Cationic antimicrobial peptide (CAMP) resistance - Xanthomonas perforans
KEGG pathway xpe01503
Organism: Xanthomonas perforans (Prokaryotes > Bacteria > other Gammaproteobacteria > Xanthomonas)
Genes are placed on KEGG's reference pathway by orthology. The organism may not use every step.
Class: Human Diseases > Drug resistance: antimicrobial

[Interactions and regulation (reference wiring, genes placed by orthology)]
  C18G peptide activates BJD13_18940 [phoQ].
  BJD13_18940 [phoQ] activates BJD13_18935 [phoP].
  BJD13_04025 [acrA] group (BJD13_04025 [acrA], BJD13_02385 [acrA], BJD13_22515 [acrA], BJD13_05255 [acrA]) binds BJD13_04020 [acrB]/BJD13_22520 [acrB]/BJD13_02390 [acrB].
  The complex of BJD13_04025 [acrA] group + BJD13_04020 [acrB]/BJD13_22520 [acrB]/BJD13_02390 [acrB] binds BJD13_21835 [tolC].
  BJD13_09520 [lpxA] activates KDO2-lipid A.

[Genes]
  BJD13_18940: two-component sensor histidine kinase [K07637; EC 2.7.13.3]
  BJD13_18935: DNA-binding response regulator [K07660]
  BJD13_10570: phosphoethanolamine transferase [K03760; EC 2.7.8.43]
  BJD13_00925: hypothetical protein [K01448; EC 3.5.1.28]
  BJD13_04385: N-acetylmuramoyl-L-alanine amidase [K01448; EC 3.5.1.28]
  BJD13_07680: N-acetylmuramoyl-L-alanine amidase [K01448; EC 3.5.1.28]
  BJD13_10005: peptidase S1 [K04771; EC 3.4.21.107]
  BJD13_13095: dihydroneopterin aldolase [K03673; EC 1.8.4.15]
  BJD13_13100: thiol:disulfide interchange protein [K03673; EC 1.8.4.15]
  BJD13_04025: efflux transporter periplasmic adaptor subunit [K03585]
  BJD13_02385: efflux transporter periplasmic adaptor subunit [K03585]
  BJD13_22515: efflux transporter periplasmic adaptor subunit [K03585]
  BJD13_05255: efflux transporter periplasmic adaptor subunit [K03585]
  BJD13_04020: multidrug efflux RND transporter permease [K18138]
  BJD13_22520: multidrug transporter AcrB [K18138]
  BJD13_02390: multidrug efflux RND transporter permease [K18138]
  BJD13_21835: hypothetical protein [K12340]
  BJD13_09520: acyl-[acyl-carrier-protein]--UDP-N-acetylglucosamine O-acyltransferase [K00677; EC 2.3.1.129]
  BJD13_09730: hypothetical protein [K14205; EC 2.3.2.3]
